Glutamate metabolism in Acetobacterium bakii DSM 8239
Subsystem of EMBL GEMs Acetobacterium bakii DSM 8239, a genome-scale metabolic model of Acetobacterium bakii DSM 8239. It holds 5 reactions and 11 genes.
The model file names no subsystems; reactions are grouped by the subsystem or pathway that their identifiers have in BiGG, VMH, KEGG or MetaCyc, so a group may be only a fragment of its pathway.

- L-Glutamine + H2O => L-Glutamate + Ammonium in the periplasm. Glutaminase (EC 6.3.5.5), encoded by WP_050739818.1.
- ATP + L-Glutamate + Ammonium => ADP + L-Glutamine + H+ + Phosphate in the cytosol. Glutamine synthetase (EC 6.3.1.2), encoded by WP_050738872.1 or WP_050738879.1 or WP_050741626.1.
- 2-Oxoglutarate + L-Glutamine + H+ + NADH => 2 L-Glutamate + NAD+ in the cytosol. Glutamate synthase  NADH2 (EC 1.4.1.14), encoded by WP_050738873.1 and WP_050738874.1 and WP_050738875.1 and WP_050738876.1 and WP_050738877.1.
- L-Glutamate + H+ => 4-Aminobutanoate + CO2 in the cytosol. Glutamate Decarboxylase (EC 4.1.1.15), encoded by WP_050739825.1.
- 2-Oxoglutarate + L-Glutamine + H+ + NADPH => 2 L-Glutamate + NADP+ in the cytosol. Glutamate synthase (NADPH) (EC 1.4.1.13), encoded by WP_050738876.1 and WP_050740789.1.